2751154.3 (emmamglass/ProbioticsAndWomensHealth): One carbon pool by folate
Organism: Solibaculum mannosilyticum
8 reactions and 11 genes.
The model file names no subsystems; reactions are grouped by the subsystem or pathway that their identifiers have in BiGG, VMH, KEGG or MetaCyc, so a group may be only a fragment of its pathway.
The model names genes by KEGG entries, such as rbp:B6259_02900. These are probably homologs, not this organism's own genes.

reaction | equation | compartment | EC | gene rule | PMID
rxn32228_c: 5-Formyltetrahydrofolate Cyclo-Ligase | 5-Formyltetrahydrofolate + ATP -> ADP + Phosphate + 5-10-Methenyltetrahydrofolate | cytosol | 6.3.3.2 | rbp:B6259_02900 or rum:CK1_06990 | -
rxn35343_c: N2-Formyl-N1-(5-phospho-D-ribosyl)glycinamide formyltransferase | 2 H+ + Tetrahydrofolate + N-Formyl-GAR <-> 5-10-Methenyltetrahydrofolate + H2O + GAR | cytosol | 2.1.2.2 | ccel:CCDG5_0414 | -
rxn35246_c: Methenyltetrahydrofolate Cyclohydrolase | H+ + 10-Formyltetrahydrofolate <-> H2O + 5-10-Methenyltetrahydrofolate | cytosol | 3.5.4.9 | rbp:B6259_06175 | -
rxn32777_c: Methylenetetrahydrofolate Dehydrogenase (Nadp+) | NADPH + 5-10-Methenyltetrahydrofolate <-> NADP + 5-10-Methylenetetrahydrofolate | cytosol | 1.5.1.5 | rbp:B6259_06175 | -
rxn35346_c: 5-Methyltetrahydrofolate:Nad+ Oxidoreductase | 5-10-Methylenetetrahydrofolate + NADH + H+ <-> 5-Methyltetrahydrofolate + NAD | cytosol | 1.5.1.20 | hsd:SD1D_0249 or bbar:RHAL1_02630 | -
rxn31870_c: 5,10-methylenetetrahydrofolate reductase (FADH)-(NADP) | NADPH + H+ + 5-10-Methylenetetrahydrofolate <-> NADP + 5-Methyltetrahydrofolate | cytosol | 1.5.1.20 | hsd:SD1D_0249 or bbar:RHAL1_02630 | -
rxn30128_c: 10-Formyltetrahydrofolate:L-methionyl-tRNA N-formyltransferase | 10-Formyltetrahydrofolate + L-Methionyl-tRNA <-> Tetrahydrofolate + N-Formylmethionyl-tRNA + H+ | cytosol | 2.1.2.9 | rbp:B6259_04935 or tmr:Tmar_0918 or thef:E1B22_08265 or srb:P148_SR1C001G0826 | -
rxn31923_c: Formate--Tetrahydrofolate Ligase | ATP + Formate + Tetrahydrofolate <-> ADP + Phosphate + 10-Formyltetrahydrofolate | cytosol | 6.3.4.3 | tki:TKV_c19930 | -

Genes: hsd:SD1D_0249, bbar:RHAL1_02630, rbp:B6259_04935, tmr:Tmar_0918, thef:E1B22_08265, srb:P148_SR1C001G0826, tki:TKV_c19930, ccel:CCDG5_0414, rbp:B6259_06175, rbp:B6259_02900, rum:CK1_06990